A KEGG organism pathway
Organism: Salvelinus sp. IW2-2015 (Arctic char) (Eukaryotes > Animals > Fishes > other Teleostei)
Derived from the reference map by orthology, which does not show that the pathway is active here.

[Interactions and regulation (reference wiring, genes placed by orthology)]
thbs1b group (thbs1b, thbs2a, lamb1, lama1, lama2, col1a1b, col1a1a, col4a6, col4a5, col4a1, col4a3, col6a3, col9a3, lama3, lamb2, lamb2l, lamb3, lamb4, lamc3, vtna, tnr, 111968762 [THBS1], 112069670 [THBS1], 112080561 [THBS1], 111952917 [THBS2S], 111954821 [THBS2S], 111956113 [THBS2S], 111961315 [THBS2S], 111964987 [THBS2S], 111964993 [THBS2S], 111974252 [THBS2S], 111975936 [THBS2S], 111980890 [THBS2S], 111957236 [LAMC1], 111979206 [LAMC1], 111952442 [LAMB1], 111956108 [LAMB1], 112069775 [LAMA1_2], 111955426 [COL1A], 111978005 [COL1A], 111981467 [COL1A], 112068428 [COL1A], 111970766 [COL2A], 111976286 [COL2A], 112070826 [COL2A], 111956261 [COL4A], 111959484 [COL4A], 111971672 [COL4A], 111978953 [COL4A], 111979095 [COL4A], 112068336 [COL4A], 112072736 [COL4A], 111959564 [COL6A], 112068951 [COL6A], 112073464 [COL6A], 112077076 [COL6A], 111955282 [COL9A], 111956063 [COL9A], 111959009 [COL9A], 111965058 [COL9A], 111966226 [COL9A], 111982253 [COL9A], 112067980 [COL9A], si:ch211-241e1.3, 111956593 [LAMA3_5], 111979615 [LAMA3_5], 111954452 [LAMA4], 111972567 [LAMA4], 112074269 [LAMB2], 111963000 [LAMB3], 111957090 [LAMC2], 111979477 [LAMC2], 111960892 [LAMC3], 111967652 [CHAD], 111977494 [CHAD], 111952253 [RELN], 111950630 [VTN], 112080078 [VTN], 111954963 [TN], 111955483 [TN], 111956837 [TN], 111956838 [TN], 111957563 [TN], 111961729 [TN], 111963933 [TN], 111973839 [TN], 111979751 [TN]) activates the complex of itgb5 group (itgb5, itgb7, itgb8, 111953554 [ITGB1], 111973089 [ITGB1], 111979048 [ITGB1], 112068420 [ITGB1], 112068256 [ITGB3], 112068719 [ITGB3], 111968238 [ITGB4], 112080649 [ITGB4], 111959562 [ITGB5], 111953533 [ITGB6], 111971077 [ITGB6], 111966841 [ITGB7]) + itga2b group (itga2b, itga1, itga2.2, itga3b, itga4, itga5, itgav, itga7, itga8, itga9, itga11b, 111980077 [ITGA2B], 111981002 [ITGA1], 111980050 [ITGA2], 112069842 [ITGA3], 111971075 [ITGA4], 112069130 [ITGA4], 111962177 [ITGA5], 111970461 [ITGA5], 111959772 [ITGA6], 111965926 [ITGA6], 111975116 [ITGA6], 111979561 [ITGA6], 112075433 [ITGA7], 112078165 [ITGA11]).
itgb5 group binds cav1 group (cav1, cav2, 111962724 [CAV2], 111963932 [CAV2], 111969281 [CAV2], 111970311 [CAV2], 111970678 [CAV2], 111963928 [CAV3], 111966396 [CAV3], 111970132 [CAV3], 111970312 [CAV3]) and 111957424 [PRKCA]/111982249 [PRKCA].
itgb5 group activates 111961674 [SRC]/111966755 [SRC]/111976781 [SRC] and 111955697 [PTK2]/111970529 [PTK2].
cav1 group activates 111954280 [FYN]/111972516 [FYN].
111954280 [FYN]/111972516 [FYN] activates shc1 group (shc1, shc2, shc3, 111976010 [SHC2]) by phosphorylation.
shc1 group activates 111980424 [GRB2] group (111980424 [GRB2], 111980548 [GRB2], 112067730 [GRB2], 112067754 [GRB2]).
111980424 [GRB2] group activates sos2 group (sos2, 111957031 [SOS], 112074558 [SOS], 112080716 [SOS]).
sos2 group activates 111952380 [HRAS]/111962576 [HRAS].
111952380 [HRAS]/111962576 [HRAS] activates pik3cd group (pik3cd, pik3ca, pik3r1, pik3r3b, 111949408 [PIK3CA_B_D], 111956562 [PIK3CA_B_D], 111960775 [PIK3CA_B_D], 111952984 [PIK3R1_2_3], 111956658 [PIK3R1_2_3], 111974525 [PIK3R1_2_3], 111976090 [PIK3R1_2_3], 111979394 [PIK3R1_2_3], 111979489 [PIK3R1_2_3]) and raf1a/111976869 [RAF1].
pik3cd group is linked to 111949360 [ILK]/112068900 [ILK], pdpk1a group (pdpk1a, 111976661 [PDPK1], 111977529 [PDPK1], 112067753 [PDPK1]), akt3a group (akt3a, akt2, 111950092 [AKT], 111954329 [AKT], 111958430 [AKT], 111963228 [AKT], 111964418 [AKT], 111968784 [AKT], 111972741 [AKT], 111982431 [AKT], 112068897 [AKT]) and 111961547 [VAV]/111964081 [VAV]/111973555 [VAV] via Phosphatidylinositol-3,4,5-trisphosphate.
pdpk1a group phosphorylates akt3a group.
akt3a group inhibits 111953459 [GSK3B]/111970998 [GSK3B]/111979128 [GSK3B] by phosphorylation.
111953459 [GSK3B]/111970998 [GSK3B]/111979128 [GSK3B] inhibits ctnnb1 by phosphorylation.
ctnnb1 induces expression of ccnd2a group (ccnd2a, ccnd3, 111952420 [CCND1], 111969292 [CCND1], 111974408 [CCND1], 112070040 [CCND1], 111949419 [CCND2], 111951371 [CCND2], 111962629 [CCND2], 112073327 [CCND2]).
111949360 [ILK]/112068900 [ILK] binds pxnb/pxn/111974153 [PXN].
111949360 [ILK]/112068900 [ILK] phosphorylates akt3a group.
pxnb/pxn/111974153 [PXN] binds the complex of itgb5 group + itga2b group, vclb/111951638 [VCL]/111968172 [VCL] and parvb group (parvb, parvg, 111952884 [PARV], 111962650 [PARV], 111969350 [PARV]).
pxnb/pxn/111974153 [PXN] acts indirectly on 112074402 [ACTB_G1].
parvb group binds the complex of itgb5 group + itga2b group, 111949360 [ILK]/112068900 [ILK] and 112074402 [ACTB_G1].
vclb/111951638 [VCL]/111968172 [VCL] binds 111982509 [ACTN1_4]/111982854 [ACTN1_4], tln1 group (tln1, 111952372 [TLN], 111960987 [TLN], 112075273 [TLN]) and 112074402 [ACTB_G1].
tln1 group binds the complex of itgb5 group + itga2b group.
111982509 [ACTN1_4]/111982854 [ACTN1_4] binds the complex of itgb5 group + itga2b group.
111961547 [VAV]/111964081 [VAV]/111973555 [VAV] activates rac2 group (rac2, rac3b, 111967957 [RAC1], 111977410 [RAC1], 112070913 [RAC3]).
rac2 group activates pak2b group (pak2b, 111949575 [PAK1], 111972174 [PAK2], 111950740 [PAK3], 112070334 [PAK3], 111949356 [PAK4], 111982821 [PAK4], 111954136 [PAK5], 112069033 [PAK5], 111954553 [PAK6], 111963216 [PAK6], 111968789 [PAK6]).
rac2 group acts indirectly on mapk10 group (mapk10, 111951896 [JNK], 111961224 [JNK], 111964417 [JNK], 111965385 [JNK], 111967720 [JNK], 111978139 [JNK], 111978569 [JNK]) (phosphorylation).
rac2 group indirectly activates 112074402 [ACTB_G1].
pak2b group phosphorylates raf1a/111976869 [RAF1].
pak2b group inhibits mylk3 group (mylk3, mylk2, 111971173 [MYLK], 111974136 [MYLK], 111974361 [MYLK], 111978375 [MYLK], 111979255 [MYLK], 111980444 [MYLK], 111980481 [MYLK]) by phosphorylation.
mylk3 group activates myl12.1 group (myl12.1, mylpfa, 111964589 [MYL2], 111962831 [MYL5], 111957730 [MYL7], 111974005 [MYL7], 111962334 [MYL9], 111970447 [MYL9], 111950555 [MYL10], 111979891 [MYL10], 111950566 [MYL12], 112080385 [MYL12], 111957475 [MYLPF], 111978648 [MYLPF]) by phosphorylation.
myl12.1 group activates 112074402 [ACTB_G1].
raf1a/111976869 [RAF1] inhibits badb/111950212 [BAD]/111964172 [BAD] by phosphorylation.
mapk10 group phosphorylates 111956675 [JUN] group (111956675 [JUN], 111972264 [JUN], 111975849 [JUN], 111979459 [JUN], 112074546 [JUN], 112075772 [JUN]).
111956675 [JUN] group induces expression of ccnd2a group.
111957424 [PRKCA]/111982249 [PRKCA] activates 111955697 [PTK2]/111970529 [PTK2] by phosphorylation.
111955697 [PTK2]/111970529 [PTK2] activates pik3cd group and 111980424 [GRB2] group.
111955697 [PTK2]/111970529 [PTK2] phosphorylates 111961674 [SRC]/111966755 [SRC]/111976781 [SRC], rasgrf1/111953096 [RASGRF1] and bcar1/111962362 [BCAR1].
111955697 [PTK2]/111970529 [PTK2] activates shc1 group and pxnb/pxn/111974153 [PXN] by phosphorylation.
111955697 [PTK2]/111970529 [PTK2] acts indirectly on capn8/111960936 [CAPN2].
rasgrf1/111953096 [RASGRF1] activates rhoab group (rhoab, 111963259 [RHOA], 111966501 [RHOA], 111969745 [RHOA], 111970399 [RHOA], 111976879 [RHOA], 111977180 [RHOA], 112074588 [RHOA]).
rhoab group activates rock2a group (rock2a, 111956491 [ROCK1], 111979037 [ROCK1], 111954063 [ROCK2], 111963391 [ROCK2], 111972970 [ROCK2]) and pip5k1ba group (pip5k1ba, pip5k1ca, 111952550 [PIP5K], 111955829 [PIP5K], 111956427 [PIP5K], 111964515 [PIP5K], 111975199 [PIP5K], 111979565 [PIP5K], 112080295 [PIP5K]).
rock2a group phosphorylates myl12.1 group.
rock2a group inhibits ppp1cab group (ppp1cab, ppp1caa, 111954331 [PPP1C], 111957760 [PPP1C], 111974671 [PPP1C], 112068674 [PPP1C], 112075309 [PPP1C], 111951439 [PPP1R12A], 111955769 [PPP1R12A], 112070264 [PPP1R12A], 111966596 [PPP1R12B], 111961231 [PPP1R12C], 112080742 [PPP1R12C]) by phosphorylation.
ppp1cab group inhibits myl12.1 group by dephosphorylation.
pip5k1ba group is linked to vclb/111951638 [VCL]/111968172 [VCL] and 112074402 [ACTB_G1] via 1-Phosphatidyl-D-myo-inositol 4,5-bisphosphate.
111961674 [SRC]/111966755 [SRC]/111976781 [SRC] phosphorylates arhgap5 group (arhgap5, 111949633 [ARHGAP35], 111950539 [ARHGAP35], 111960610 [ARHGAP35], 111980814 [ARHGAP35], 112071195 [ARHGAP5]).
arhgap5 group inhibits rhoab group.
capn8/111960936 [CAPN2] inhibits tln1 group.
bcar1/111962362 [BCAR1] activates 111950713 [CRK] group (111950713 [CRK], 111960498 [CRK], 111961672 [CRK], 111963980 [CRK], 111981973 [CRK], 111982820 [CRK]).
111950713 [CRK] group activates rapgef1b group (rapgef1b, rapgef1a, 111957802 [RAPGEF1], 111964466 [RAPGEF1]) and pxnb/pxn/111974153 [PXN].
rapgef1b group activates 111966669 [RAP1A]/111969753 [RAP1A]/111976890 [RAP1A].
111966669 [RAP1A]/111969753 [RAP1A]/111976890 [RAP1A] activates mapk10 group.
flna/112067846 [FLNA]/112072697 [FLNB] binds the complex of itgb5 group + itga2b group.
zyx binds 111982509 [ACTN1_4]/111982854 [ACTN1_4] and 112074402 [ACTB_G1].
vaspb group (vaspb, 111949368 [VASP], 111950390 [VASP], 111981666 [VASP]) binds the complex of itgb5 group + itga2b group and 112074402 [ACTB_G1].
ptenb group (ptenb, 111951781 [PTEN], 111967778 [PTEN], 111978075 [PTEN]) inhibits 111955697 [PTK2]/111970529 [PTK2] by dephosphorylation.
ptenb group inhibits Phosphatidylinositol-3,4,5-trisphosphate by dephosphorylation.
Phosphatidylinositol-3,4,5-trisphosphate activates 111949360 [ILK]/112068900 [ILK], pdpk1a group and akt3a group.
cdc42 group (cdc42, 111955034 [CDC42], 111955674 [CDC42], 111966618 [CDC42], 111976934 [CDC42], 112077101 [CDC42]) activates pak2b group.
cdc42 group indirectly activates 112074402 [ACTB_G1] and rac2 group.
egf group (egf, vegfab, pgfb, pgf, vegfc, hgfb, 112074508 [PDGFA], 112075283 [PDGFA], 111954382 [VEGFA], 111959024 [VEGFA], 111965312 [VEGFA], 111965947 [VEGFA], 111967094 [VEGFA], 112072029 [PGF], 111951197 [VEGFC_D], 111964401 [VEGFC_D], 111971611 [VEGFC_D], 111965835 [PDGFC_D], 111967581 [PDGFC_D], 111951443 [IGF1], 111982846 [IGF1], 112075847 [HGF]) activates pdgfra group (pdgfra, erbb2, igf1r, met, 111953517 [EGFR], 111956947 [EGFR], 111972787 [EGFR], 111979429 [EGFR], 111976174 [PDGFRA], 111952526 [IGF1R], 111950745 [PDGFRB], 111965401 [PDGFRB], 111967388 [PDGFRB], 111953844 [FLT1], 111965680 [FLT1], 111967451 [FLT1], 112068190 [FLT1], 111972318 [KDR], 111961046 [MET]).
pdgfra group activates shc1 group, 111955697 [PTK2]/111970529 [PTK2] and pik3cd group.
emp1a/112070208 [EMP1]/112076811 [EMP1] binds pdgfra group.
mapk3/111971459 [ERK] phosphorylates elk1 and bcl2b/111953485 [BCL2]/111972792 [BCL2].
elk1 induces expression of ccnd2a group and birc2/xiap/112072521 [XIAP].

[Genes]
111949356: serine/threonine-protein kinase PAK 4-like [K05734; EC 2.7.11.1]
111949360: integrin-linked protein kinase [K06272; EC 2.7.11.1]
111949368: vasodilator-stimulated phosphoprotein [K06274]
111949408: LOW QUALITY PROTEIN: phosphatidylinositol 4,5-bisphosphate 3-kinase catalytic subunit beta isoform-like [K00922; EC 2.7.1.153]
111949419: G1/S-specific cyclin-D2 [K10151]
vtna (111949568): vitronectin [K06251]
111949575: LOW QUALITY PROTEIN: serine/threonine-protein kinase PAK 1-like [K04409; EC 2.7.11.1]
111949633: glucocorticoid receptor DNA-binding factor 1 [K05732]
111950092: RAC-beta serine/threonine-protein kinase [K04456; EC 2.7.11.1]
111950212: Bcl-2-antagonist of cell death [K02158]
111950390: vasodilator-stimulated phosphoprotein [K06274]
111950539: glucocorticoid receptor DNA-binding factor 1 [K05732]
111950555: myosin regulatory light chain 10 [K12756]
111950566: myosin regulatory light chain 12 [K12757]
111950630: LOW QUALITY PROTEIN: vitronectin-like [K06251]
111950713: C-crk adapter molecule crk [K04438]
111950740: LOW QUALITY PROTEIN: serine/threonine-protein kinase PAK 3-like [K05733; EC 2.7.11.1]
111950745: platelet-derived growth factor receptor beta isoform X1 [K05089; EC 2.7.10.1]
111951197: vascular endothelial growth factor C/D [K05449]
111951371: G1/S-specific cyclin-D2 [K10151]
111951439: LOW QUALITY PROTEIN: protein phosphatase 1 regulatory subunit 12A-like [K06270]
111951443: insulin-like growth factor 1 [K05459]
111951638: vinculin [K05700]
111951781: phosphatidylinositol 3,4,5-trisphosphate 3-phosphatase and dual-specificity protein phosphatase PTEN isoform X1 [K01110; EC 3.1.3.16, 3.1.3.48, 3.1.3.67]
111951896: mitogen-activated protein kinase 8 isoform X1 [K04440; EC 2.7.11.24]
col4a6 (111952022): collagen alpha-6(IV) chain isoform X1 [K06237]
111952253: reelin [K06249; EC 3.4.21.-]
111952372: talin [K06271]
111952380: GTPase HRas [K02833]
111952420: G1/S-specific cyclin-D1 [K04503]
met (111952422): hepatocyte growth factor receptor [K05099; EC 2.7.10.1]
111952442: laminin, beta 1 [K05636]
bcar1 (111952497): breast cancer anti-estrogen resistance 1 [K05726]
111952526: insulin-like growth factor 1 receptor [K05087; EC 2.7.10.1]
111952550: phosphatidylinositol 4-phosphate 5-kinase type-1 gamma-like isoform X1 [K00889; EC 2.7.1.68]
lamb4 (111952774): laminin, beta 4 [K06245]
111952884: parvin [K06275]
111952917: thrombospondin-4 isoform X1 [K04659]
cav2 (111952970): caveolin-2 [K12958]
111952984: phosphoinositide-3-kinase regulatory subunit alpha/beta/delta [K02649]
111953096: Ras-specific guanine nucleotide-releasing factor 1 [K04349]
ccnd2a (111953098): G1/S-specific cyclin-D2 [K10151]
myl12.1 (111953438): myosin regulatory light chain 12 [K12757]
111953459: glycogen synthase kinase-3 beta isoform X1 [K03083; EC 2.7.11.26]
111953485: apoptosis regulator Bcl-2 [K02161]
111953517: melanoma receptor tyrosine-protein kinase [K04361; EC 2.7.10.1]
111953533: integrin beta 6 [K06589]
111953554: integrin beta-1 isoform X1 [K05719]
111953844: LOW QUALITY PROTEIN: vascular endothelial growth factor receptor 1-like [K05096; EC 2.7.10.1]
lama1 (111953926): laminin, alpha 1/2 [K05637]
111954063: rho-associated protein kinase 2 [K17388; EC 2.7.11.39]
111954136: LOW QUALITY PROTEIN: serine/threonine-protein kinase PAK 5 [K05736; EC 2.7.11.1]
111954280: tyrosine-protein kinase Fyn isoform X1 [K05703; EC 2.7.10.2]
111954329: RAC-alpha serine/threonine-protein kinase [K04456; EC 2.7.11.1]
111954331: serine/threonine-protein phosphatase PP1-beta catalytic subunit [K06269; EC 3.1.3.16]
111954382: vascular endothelial growth factor A-A isoform X1 [K05448]
111954452: laminin, alpha 4 [K06241]
111954553: serine/threonine-protein kinase PAK 6 [K05735; EC 2.7.11.1]
111954821: thrombospondin-3b-like [K04659]
111954963: LOW QUALITY PROTEIN: tenascin-X-like [K06252]
111955034: cell division control protein 42 [K04393]
111955282: collagen type IX alpha [K08131]
111955426: collagen alpha-2(I) chain isoform X1 [K06236]
111955483: LOW QUALITY PROTEIN: tenascin-like [K06252]
111955674: cell division control protein 42 [K04393]
111955697: LOW QUALITY PROTEIN: focal adhesion kinase 1-like [K05725; EC 2.7.10.2]
itgb8 (111955757): integrin beta 8 [K06591]
111955769: LOW QUALITY PROTEIN: protein phosphatase 1 regulatory subunit 12A-like [K06270]
111955829: phosphatidylinositol 4-phosphate 5-kinase type-1 alpha isoform X1 [K00889; EC 2.7.1.68]
111956063: collagen type IX alpha [K08131]
111956108: laminin, beta 1 [K05636]
111956113: thrombospondin-3b [K04659]
111956261: collagen alpha-3(IV) chain [K06237]
col4a5 (111956308): LOW QUALITY PROTEIN: collagen alpha-5(IV) chain [K06237]
111956427: phosphatidylinositol 4-phosphate 5-kinase type-1 gamma-like [K00889; EC 2.7.1.68]
111956491: LOW QUALITY PROTEIN: rho-associated protein kinase 1-like [K04514; EC 2.7.11.39]
111956562: phosphatidylinositol 4,5-bisphosphate 3-kinase catalytic subunit alpha isoform [K00922; EC 2.7.1.153]
si:ch211-241e1.3 (111956590): laminin, alpha 3/5 [K06240]
111956593: laminin, alpha 3/5 [K06240]
111956658: phosphoinositide-3-kinase regulatory subunit alpha/beta/delta [K02649]
111956675: transcription factor AP-1 [K04448]
111956837: LOW QUALITY PROTEIN: tenascin-N-like [K06252]
111956838: tenascin-N-like [K06252]
111956947: epidermal growth factor receptor-like isoform X1 [K04361; EC 2.7.10.1]
111957031: son of sevenless [K03099]
111957090: laminin, gamma 2 [K06246]
tnr (111957191): tenascin-R isoform X1 [K06252]
111957236: laminin, gamma 1 [K05635]
111957424: protein kinase C alpha type isoform X1 [K02677; EC 2.7.11.13]
111957475: fast skeletal myosin light chain 2 [K12758]
111957563: tenascin-like [K06252]
111957730: myosin regulatory light chain 7 [K12754]
pxnb (111957750): flocculation protein FLO11 isoform X1 [K05760]
111957760: serine/threonine-protein phosphatase PP1-gamma catalytic subunit [K06269; EC 3.1.3.16]
111957802: Rap guanine nucleotide exchange factor 1 [K06277]
111958430: RAC-gamma serine/threonine-protein kinase-like [K04456; EC 2.7.11.1]
vegfc (111958513): LOW QUALITY PROTEIN: vascular endothelial growth factor C [K05449]
111959009: collagen type IX alpha [K08131]
111959024: vascular endothelial growth factor A-A isoform X1 [K05448]
shc1 (111959065): SHC-transforming protein 1 isoform X1 [K06279]
col4a1 (111959482): collagen alpha-1(IV) chain [K06237]
111959484: collagen alpha-2(IV) chain [K06237]
111959562: integrin beta 5 [K06588]
111959564: collagen alpha-3(VI) chain [K06238]
111959772: integrin alpha-6-like isoform X1 [K06485]
111960498: C-crk adapter molecule crk [K04438]
111960610: glucocorticoid receptor DNA-binding factor 1 [K05732]
col4a3 (111960646): collagen alpha-5(IV) chain-like [K06237]
vaspb (111960673): vasodilator-stimulated phosphoprotein [K06274]
111960775: LOW QUALITY PROTEIN: phosphatidylinositol 4,5-bisphosphate 3-kinase catalytic subunit beta isoform-like [K00922; EC 2.7.1.153]
111960892: laminin, gamma 3 [K06247]
rapgef1b (111960909): Rap guanine nucleotide exchange factor 1 [K06277]
capn8 (111960924): calpain-2 catalytic subunit [K03853; EC 3.4.22.53]
111960936: calpain-2 catalytic subunit [K03853; EC 3.4.22.53]
111960987: talin [K06271]
111961046: LOW QUALITY PROTEIN: hepatocyte growth factor receptor-like [K05099; EC 2.7.10.1]
111961224: mitogen-activated protein kinase 10-like isoform X1 [K04440; EC 2.7.11.24]
111961231: protein phosphatase 1 regulatory subunit 12C isoform X1 [K17457]
itga1 (111961288): integrin alpha-1 [K06480]
111961315: LOW QUALITY PROTEIN: thrombospondin-4-B-like [K04659]
111961547: guanine nucleotide exchange factor VAV [K05730]
pip5k1ba (111961649): phosphatidylinositol 4-phosphate 5-kinase type-1 beta isoform X1 [K00889; EC 2.7.1.68]
111961672: C-crk adapter molecule crk [K04438]
111961674: proto-oncogene tyrosine-protein kinase Src-like isoform X1 [K05704; EC 2.7.10.2]
pik3r1 (111961727): phosphatidylinositol 3-kinase regulatory subunit alpha isoform X1 [K02649]
111961729: tenascin-like [K06252]
tln1 (111961948): talin [K06271]
itga11b (111962081): integrin alpha-11 [K06587]
111962177: integrin alpha-5-like [K06484]
parvb (111962232): parvin [K06275]
parvg (111962233): gamma-parvin [K06275]
111962334: myosin regulatory light chain 9 [K12755]
111962362: breast cancer anti-estrogen resistance 1 [K05726]
igf1r (111962390): insulin-like growth factor 1 receptor isoform X1 [K05087; EC 2.7.10.1]
rasgrf1 (111962428): Ras-specific guanine nucleotide-releasing factor 1 [K04349]
hgfb (111962524): hepatocyte growth factor [K05460]
111962576: GTPase HRas [K02833]
111962629: G1/S-specific cyclin-D2 [K10151]
111962650: parvin [K06275]
lamb1 (111962682): laminin subunit beta-1 [K05636]
cav1 (111962723): caveolin 1 [K06278]
111962724: caveolin 2 [K12958]
itga2.2 (111962815): integrin alpha-2 [K06481]
111962831: myosin regulatory light chain 5 [K12753]
111963000: laminin, beta 3 [K06244]
111963216: serine/threonine-protein kinase PAK 6-like [K05735; EC 2.7.11.1]
111963228: RAC-alpha serine/threonine-protein kinase isoform X1 [K04456; EC 2.7.11.1]
111963259: Ras homolog gene family, member A [K04513]
pgfb (111963302): placenta growth factor [K16859]
111963391: rho-associated protein kinase 2 isoform X1 [K17388; EC 2.7.11.39]
lamc3 (111963856): laminin subunit gamma-3 [K06247]
111963928: caveolin 3 [K12959]
111963932: caveolin 2 [K12958]
111963933: LOW QUALITY PROTEIN: tenascin-like [K06252]
111963980: C-crk adapter molecule crk [K04438]
111964081: guanine nucleotide exchange factor VAV [K05730]
111964172: Bcl-2-antagonist of cell death [K02158]
111964401: vascular endothelial growth factor C/D [K05449]
111964417: mitogen-activated protein kinase 9 [K04440; EC 2.7.11.24]
111964418: RAC-beta serine/threonine-protein kinase [K04456; EC 2.7.11.1]
111964466: Rap guanine nucleotide exchange factor 1 [K06277]
111964515: phosphatidylinositol 4-phosphate 5-kinase type-1 beta-like [K00889; EC 2.7.1.68]
111964589: myosin regulatory light chain 2 [K10351]
itga8 (111964635): integrin alpha 8 [K06584]
111964987: thrombospondin-3a-like [K04659]
111964993: thrombospondin-3a [K04659]
111965058: collagen type IX alpha [K08131]
111965312: vascular endothelial growth factor A-A isoform X1 [K05448]
111965385: mitogen-activated protein kinase 9 isoform X1 [K04440; EC 2.7.11.24]
111965401: platelet-derived growth factor receptor beta isoform X1 [K05089; EC 2.7.10.1]
111965680: vascular endothelial growth factor receptor kdr-like [K05096; EC 2.7.10.1]
111965835: platelet derived growth factor C/D [K05450]
111965926: integrin alpha-6 isoform X1 [K06485]
111965947: vascular endothelial growth factor A [K05448]
xiap (111965995): E3 ubiquitin-protein ligase XIAP [K04725; EC 2.3.2.27]
raf1a (111966206): RAF proto-oncogene serine/threonine-protein kinase isoform X1 [K04366; EC 2.7.11.1]
111966226: collagen type IX alpha [K08131]
rhoab (111966285): Ras homolog gene family, member A [K04513]
111966396: caveolin 3 [K12959]
lamb2 (111966437): laminin subunit beta-2 [K06243]
pik3cd (111966495): phosphatidylinositol 4,5-bisphosphate 3-kinase catalytic subunit delta isoform isoform X1 [K00922; EC 2.7.1.153]
111966501: Ras homolog gene family, member A [K04513]
111966596: protein phosphatase 1 regulatory subunit 12B isoform X1 [K12329]
111966618: cell division control protein 42 [K04393]
111966669: Ras-related protein Rap-1A [K04353]
111966755: proto-oncogene tyrosine-protein kinase Src isoform X1 [K05704; EC 2.7.10.2]
111966841: integrin beta 7 [K06590]
itgb7 (111966906): integrin beta 7 [K06590]
lamb2l (111966922): laminin, beta 2 [K06243]
111967094: snake venom vascular endothelial growth factor toxin VR-1'-like [K05448]
111967388: platelet-derived growth factor receptor beta-like isoform X1 [K05089; EC 2.7.10.1]
111967451: LOW QUALITY PROTEIN: vascular endothelial growth factor receptor kdr-like [K05096; EC 2.7.10.1]
111967581: platelet derived growth factor C/D [K05450]
111967652: chondroadherin [K06248]
111967720: mitogen-activated protein kinase 8 isoform X1 [K04440; EC 2.7.11.24]
111967778: phosphatidylinositol 3,4,5-trisphosphate 3-phosphatase and dual-specificity protein phosphatase PTEN isoform X1 [K01110; EC 3.1.3.16, 3.1.3.48, 3.1.3.67]
111967957: Ras-related C3 botulinum toxin substrate 1 [K04392]
col1a1b (111967982): collagen alpha-1(I) chain [K06236]
itga9 (111968058): LOW QUALITY PROTEIN: integrin alpha-9 [K06585]
thbs2a (111968072): LOW QUALITY PROTEIN: thrombospondin-2 [K04659]
111968172: vinculin [K05700]
egf (111968192): LOW QUALITY PROTEIN: pro-epidermal growth factor [K04357]
111968238: LOW QUALITY PROTEIN: integrin beta-4 [K06525]
akt3a (111968260): RAC-gamma serine/threonine-protein kinase [K04456; EC 2.7.11.1]
arhgap5 (111968515): LOW QUALITY PROTEIN: rho GTPase-activating protein 5 [K13709]
rock2a (111968599): rho-associated protein kinase 2 isoform X1 [K17388; EC 2.7.11.39]
pgf (111968709): placenta growth factor [K16859]
111968762: thrombospondin-1-like [K16857]
111968784: RAC-alpha serine/threonine-protein kinase [K04456; EC 2.7.11.1]
111968789: serine/threonine-protein kinase PAK 6-like [K05735; EC 2.7.11.1]
mylk3 (111969255): myosin light chain kinase 3 [K00907; EC 2.7.11.18]
111969281: caveolin 2 [K12958]
111969292: G1/S-specific cyclin-D1 [K04503]
111969350: parvin [K06275]
111969745: Ras homolog gene family, member A [K04513]
111969753: Ras-related protein Rap-1A [K04353]
cdc42 (111970026): cell division control protein 42 [K04393]
ccnd3 (111970058): G1/S-specific cyclin-D3 [K10152]
111970132: caveolin 3 [K12959]
pxn (111970275): paxillin isoform X1 [K05760]
111970311: caveolin 2 [K12958]
111970312: caveolin 3 [K12959]
lamb3 (111970371): laminin, beta 3 [K06244]
111970399: Ras homolog gene family, member A [K04513]
111970447: myosin regulatory light chain 9 [K12755]
111970461: integrin alpha-5 isoform X1 [K06484]
111970529: focal adhesion kinase 1 [K05725; EC 2.7.10.2]
111970678: caveolin 2 [K12958]
itga7 (111970760): integrin alpha-7 [K06583]
111970766: LOW QUALITY PROTEIN: collagen alpha-1(II) chain-like [K19719]
111970998: glycogen synthase kinase-3 beta [K03083; EC 2.7.11.26]
111971075: integrin alpha-4-like isoform X1 [K06483]
111971077: integrin beta 6 [K06589]
111971173: myosin light chain kinase family member 4-like isoform X1 [K00907; EC 2.7.11.18]
lama3 (111971189): laminin, alpha 3/5 [K06240]
pik3r3b (111971393): phosphatidylinositol 3-kinase regulatory subunit gamma [K02649]
111971459: LOW QUALITY PROTEIN: mitogen-activated protein kinase 1-like [K04371; EC 2.7.11.24]
111971611: vascular endothelial growth factor C/D [K05449]
111971672: collagen alpha-2(IV) chain [K06237]
shc2 (111972117): SHC-transforming protein 2 [K17447]
111972174: serine/threonine-protein kinase PAK 2 [K04410; EC 2.7.11.1]
111972264: transcription factor AP-1 isoform X1 [K04448]
pdgfra (111972315): platelet-derived growth factor receptor alpha isoform X1 [K04363; EC 2.7.10.1]
111972318: vascular endothelial growth factor receptor 2 isoform X1 [K05098; EC 2.7.10.1]
111972516: tyrosine-protein kinase Fyn [K05703; EC 2.7.10.2]
111972567: laminin, alpha 4 [K06241]
thbs1b (111972691): thrombospondin-1 [K16857]
vegfab (111972734): vascular endothelial growth factor A-A [K05448]
111972741: RAC-alpha serine/threonine-protein kinase isoform X1 [K04456; EC 2.7.11.1]
111972787: melanoma receptor tyrosine-protein kinase [K04361; EC 2.7.10.1]
111972792: apoptosis regulator Bcl-2-like [K02161]
lama2 (111972915): laminin, alpha 1/2 [K05637]
111972970: LOW QUALITY PROTEIN: rho-associated protein kinase 2-like [K17388; EC 2.7.11.39]
111973089: integrin beta-1 [K05719]
col6a3 (111973463): collagen alpha-3(VI) chain isoform X7 [K06238]
111973555: guanine nucleotide exchange factor VAV [K05730]
111973839: LOW QUALITY PROTEIN: tenascin-like [K06252]
111974005: myosin regulatory light chain 7 [K12754]
111974136: myosin light chain kinase, smooth muscle isoform X1 [K00907; EC 2.7.11.18]
111974153: flocculation protein FLO11 isoform X1 [K05760]
111974252: thrombospondin-4-B [K04659]
111974361: myosin light chain kinase, smooth muscle [K00907; EC 2.7.11.18]
111974408: G1/S-specific cyclin-D1 [K04503]
111974525: phosphoinositide-3-kinase regulatory subunit alpha/beta/delta [K02649]
111974671: serine/threonine-protein phosphatase PP1-gamma catalytic subunit [K06269; EC 3.1.3.16]
rapgef1a (111974844): Rap guanine nucleotide exchange factor 1 [K06277]
111975116: integrin alpha-6 isoform X1 [K06485]
111975199: phosphatidylinositol 4-phosphate 5-kinase type-1 beta-like [K00889; EC 2.7.1.68]
pik3ca (111975375): phosphatidylinositol 4,5-bisphosphate 3-kinase catalytic subunit alpha isoform [K00922; EC 2.7.1.153]
pip5k1ca (111975646): phosphatidylinositol 4-phosphate 5-kinase type-1 gamma isoform X1 [K00889; EC 2.7.1.68]
pak2b (111975771): serine/threonine-protein kinase PAK 2 [K04410; EC 2.7.11.1]
111975849: transcription factor AP-1 [K04448]
111975936: thrombospondin-4-like [K04659]
111976010: SHC-transforming protein 2 [K17447]
111976090: phosphoinositide-3-kinase regulatory subunit alpha/beta/delta [K02649]
111976174: platelet-derived growth factor receptor alpha-like [K04363; EC 2.7.10.1]
mylk2 (111976280): myosin light chain kinase 2, skeletal/cardiac muscle-like isoform X1 [K00907; EC 2.7.11.18]
111976286: collagen alpha-1(II) chain-like [K19719]
111976661: 3-phosphoinositide-dependent protein kinase 1 [K06276; EC 2.7.11.1]
col9a3 (111976684): collagen type IX alpha [K08131]
111976781: proto-oncogene tyrosine-protein kinase Src-like isoform X1 [K05704; EC 2.7.10.2]
111976869: RAF proto-oncogene serine/threonine-protein kinase [K04366; EC 2.7.11.1]
111976879: Ras homolog gene family, member A [K04513]
111976890: Ras-related protein Rap-1A [K04353]
111976934: cell division control protein 42 [K04393]
itga5 (111977020): LOW QUALITY PROTEIN: integrin alpha-5-like [K06484]
itgb5 (111977070): integrin beta 5 [K06588]
111977180: Ras homolog gene family, member A [K04513]
111977410: Ras-related C3 botulinum toxin substrate 1 [K04392]
111977494: chondroadherin [K06248]
111977529: 3-phosphoinositide-dependent protein kinase 1 [K06276; EC 2.7.11.1]
erbb2 (111977625): receptor tyrosine-protein kinase erbB-2 [K05083; EC 2.7.10.1]
itga4 (111977668): integrin alpha-4 [K06483]
zyx (111977730): zyxin [K06273]
ppp1cab (111977895): serine/threonine-protein phosphatase alpha-2 isoform [K06269; EC 3.1.3.16]
111978005: collagen alpha-1(I) chain [K06236]
111978075: phosphatidylinositol 3,4,5-trisphosphate 3-phosphatase and dual-specificity protein phosphatase PTEN isoform X1 [K01110; EC 3.1.3.16, 3.1.3.48, 3.1.3.67]
111978139: mitogen-activated protein kinase 8 isoform X1 [K04440; EC 2.7.11.24]
vclb (111978256): vinculin [K05700]
111978375: myosin light chain kinase, smooth muscle [K00907; EC 2.7.11.18]
itga3b (111978400): integrin alpha-3 [K06482]
111978569: mitogen-activated protein kinase 8 isoform X1 [K04440; EC 2.7.11.24]
111978648: fast skeletal myosin light chain 2 [K12758]
ptenb (111978672): LOW QUALITY PROTEIN: phosphatidylinositol 3,4,5-trisphosphate 3-phosphatase and dual-specificity protein phosphatase PTEN isoform X1 [K01110; EC 3.1.3.16, 3.1.3.48, 3.1.3.67]
111978953: collagen alpha-3(IV) chain-like [K06237]
111979037: rho-associated protein kinase 1 isoform X1 [K04514; EC 2.7.11.39]
111979048: integrin beta-1 [K05719]
111979095: collagen alpha-4(IV) chain [K06237]
111979128: glycogen synthase kinase-3 beta isoform X1 [K03083; EC 2.7.11.26]
111979206: laminin, gamma 1 [K05635]
111979255: myosin light chain kinase 2, skeletal/cardiac muscle isoform X1 [K00907; EC 2.7.11.18]
111979394: phosphoinositide-3-kinase regulatory subunit alpha/beta/delta [K02649]
111979429: epidermal growth factor receptor [K04361; EC 2.7.10.1]
111979459: transcription factor AP-1 [K04448]
111979477: laminin, gamma 2 [K06246]
111979489: phosphoinositide-3-kinase regulatory subunit alpha/beta/delta [K02649]
111979561: integrin alpha-6 [K06485]
111979565: phosphatidylinositol 4-phosphate 5-kinase type-1 gamma-like [K00889; EC 2.7.1.68]
111979615: laminin, alpha 3/5 [K06240]
bcl2b (111979635): apoptosis regulator Bcl-2-like isoform X1 [K02161]
111979751: tenascin-R-like [K06252]
111979891: myosin regulatory light chain 10 [K12756]
itga2b (111979899): integrin alpha-IIb [K06476]
111980050: integrin alpha-2-like [K06481]
111980077: integrin alpha-IIb-like [K06476]
ppp1caa (111980195): serine/threonine-protein phosphatase alpha-2 isoform [K06269; EC 3.1.3.16]
shc3 (111980239): SHC-transforming protein 3 [K17448]
111980424: growth factor receptor-bound protein 2 [K04364]
111980444: myosin light chain kinase, smooth muscle [K00907; EC 2.7.11.18]
111980481: myosin light chain kinase, smooth muscle isoform X1 [K00907; EC 2.7.11.18]
111980548: growth factor receptor-bound protein 2 [K04364]
111980814: glucocorticoid receptor DNA-binding factor 1 [K05732]
111980890: thrombospondin-4-B [K04659]
111981002: integrin alpha-1 [K06480]
rac2 (111981081): Ras-related C3 botulinum toxin substrate 2 [K07860]
mylpfa (111981356): myosin regulatory light chain 2, skeletal muscle isoform isoform X1 [K12758]
mapk10 (111981403): mitogen-activated protein kinase 10 isoform X1 [K04440; EC 2.7.11.24]
col1a1a (111981466): collagen alpha-1(I) chain [K06236]
111981467: collagen alpha-1(I) chain [K06236]
111981666: vasodilator-stimulated phosphoprotein [K06274]
pdpk1a (111981817): 3-phosphoinositide-dependent protein kinase 1-like isoform X1 [K06276; EC 2.7.11.1]
111981973: C-crk adapter molecule crk [K04438]
mapk3 (111982013): mitogen-activated protein kinase 1 [K04371; EC 2.7.11.24]
111982249: protein kinase C alpha type [K02677; EC 2.7.11.13]
111982253: collagen type IX alpha [K08131]
111982431: RAC-gamma serine/threonine-protein kinase [K04456; EC 2.7.11.1]
111982509: actinin alpha 1/4 [K05699]
akt2 (111982815): RAC-beta serine/threonine-protein kinase [K04456; EC 2.7.11.1]
111982820: C-crk adapter molecule crk [K04438]
111982821: serine/threonine-protein kinase PAK 4 [K05734; EC 2.7.11.1]
111982846: insulin-like growth factor 1 [K05459]
111982854: actinin alpha 1/4 [K05699]
112067730: growth factor receptor-bound protein 2 [K04364]
112067753: 3-phosphoinositide-dependent protein kinase 1-like isoform X1 [K06276; EC 2.7.11.1]
112067754: growth factor receptor-bound protein 2 [K04364]
112067846: filamin-A [K04437]
112067980: collagen type IX alpha [K08131]
112068190: LOW QUALITY PROTEIN: vascular endothelial growth factor receptor 1-like [K05096; EC 2.7.10.1]
112068256: integrin beta-3-like [K06493]
112068336: collagen alpha-4(IV) chain-like [K06237]
112068420: integrin beta-1-like isoform X1 [K05719]
112068428: collagen alpha-2(I) chain-like [K06236]
112068674: serine/threonine-protein phosphatase PP1-beta catalytic subunit-like [K06269; EC 3.1.3.16]
112068719: integrin beta-3-like [K06493]
112068897: RAC-beta serine/threonine-protein kinase [K04456; EC 2.7.11.1]
112068900: integrin-linked protein kinase-like [K06272; EC 2.7.11.1]
112068951: collagen alpha-2(VI) chain-like [K06238]
112069033: serine/threonine-protein kinase PAK 5-like [K05736; EC 2.7.11.1]
112069130: integrin alpha-4-like [K06483]
sos2 (112069263): son of sevenless [K03099]
112069670: thrombospondin-1-like [K16857]
elk1 (112069764): ETS domain-containing protein Elk-1-like isoform X1 [K04375]
112069775: laminin, alpha 1/2 [K05637]
112069842: integrin alpha-3-like isoform X1 [K06482]
112070040: G1/S-specific cyclin-D1 [K04503]
112070208: epithelial membrane protein 1 [K26255]
112070264: LOW QUALITY PROTEIN: protein phosphatase 1 regulatory subunit 12B-like [K06270]
112070334: serine/threonine-protein kinase PAK 3-like [K05733; EC 2.7.11.1]
112070826: collagen alpha-1(II) chain-like isoform X1 [K19719]
112070913: Ras-related C3 botulinum toxin substrate 3 [K07861]
112071195: Rho GTPase-activating protein 5 [K13709]
flna (112071999): filamin-A [K04437]
112072029: placenta growth factor [K16859]
112072521: E3 ubiquitin-protein ligase XIAP-like isoform X1 [K04725; EC 2.3.2.27]
112072697: filamin-B [K27392]
112072736: collagen alpha-5(IV) chain-like [K06237]
birc2 (112072902): LOW QUALITY PROTEIN: baculoviral IAP repeat-containing protein 3-like [K16060]
112073327: G1/S-specific cyclin-D2 [K10151]
112073464: collagen alpha-2(VI) chain-like [K06238]
112074269: laminin, beta 2 [K06243]
emp1a (112074283): epithelial membrane protein 1 [K26255]
112074402: actin beta/gamma 1 [K05692]
112074508: LOW QUALITY PROTEIN: platelet-derived growth factor subunit A-like [K04359]
112074546: transcription factor AP-1-like [K04448]
112074558: son of sevenless [K03099]
112074588: Ras homolog gene family, member A [K04513]
112075273: talin [K06271]
112075283: platelet-derived growth factor subunit A-like [K04359]
112075309: serine/threonine-protein phosphatase alpha-2 isoform-like [K06269; EC 3.1.3.16]
itgav (112075317): integrin alpha-V [K06487]
112075433: integrin alpha 7 [K06583]
112075772: transcription factor AP-1-like [K04448]
112075847: hepatocyte growth factor-like [K05460]
badb (112076205): Bcl-2-antagonist of cell death [K02158]
ctnnb1 (112076786): catenin beta-1 isoform X1 [K02105]
112076811: epithelial membrane protein 1 [K26255]
112077076: collagen alpha-2(VI) chain-like [K06238]
112077101: cell division control protein 42 [K04393]
112078165: integrin alpha 11 [K06587]
112080078: vitronectin-like [K06251]
112080295: phosphatidylinositol 4-phosphate 5-kinase type-1 alpha-like [K00889; EC 2.7.1.68]
112080385: myosin regulatory light chain 12 [K12757]
rac3b (112080422): ras-related C3 botulinum toxin substrate 3 isoform X1 [K07861]
112080561: thrombospondin-1-like [K16857]
112080649: LOW QUALITY PROTEIN: integrin beta-4-like [K06525]
112080716: son of sevenless [K03099]
112080742: protein phosphatase 1 regulatory subunit 12C-like [K17457]

[Compounds on the reference map, across all species]
1-Phosphatidyl-D-myo-inositol 4,5-bisphosphate; Phosphatidylinositol-3,4,5-trisphosphate

This pathway is Focal adhesion - Salvelinus sp. IW2-2015 (Arctic char).
KEGG pathway salp04510
Class: Cellular Processes > Cellular community - eukaryotes

Cell-matrix adhesions play essential roles in important biological processes including cell motility, cell proliferation, cell differentiation, regulation of gene expression and cell survival. At the cell-extracellular matrix contact points, specialized structures are formed and termed focal adhesions, where bundles of actin filaments are anchored to transmembrane receptors of the integrin family through a multi-molecular complex of junctional plaque proteins. Some of the constituents of focal adhesions participate in the structural link between membrane receptors and the actin cytoskeleton, while others are signalling molecules, including different protein kinases and phosphatases, their substrates, and various adapter proteins. Integrin signaling is dependent upon the non-receptor tyrosine kinase activities of the FAK and src proteins as well as the adaptor protein functions of FAK, src and Shc to initiate downstream signaling events. These signalling events culminate in reorganization of the actin cytoskeleton; a prerequisite for changes in cell shape and motility, and gene expression. Similar morphological alterations and modulation of gene expression are initiated by the binding of growth factors to their respective receptors, emphasizing the considerable crosstalk between adhesion- and growth factor-mediated signalling.

[Related pathways]
MAPK signaling pathway; Cytokine-cytokine receptor interaction; Phosphatidylinositol signaling system; Cell cycle; Wnt signaling pathway; ECM-receptor interaction; Regulation of actin cytoskeleton
